Molybdopterin biosynthesis in Sulfurovum NBC37-1

Genome GCF_000010345.1 (Campylobacterota); 11 of 12 orthologous groups present.

- ModA, ABC-type molybdate transport system, periplasmic component (COG0725): SUN_RS10920 (WP_012083874.1, 253 aa)
- ModB, ABC-type molybdate transport system, permease component (COG4149): SUN_RS10910 (WP_012083872.1, 231 aa)
- MoaA, GTP 3',8-cyclase MoaA (COG2896; EC 4.1.99.22): SUN_RS01110 (WP_011979904.1, 326 aa)
- MoaC, Molybdenum cofactor biosynthesis enzyme MoaC (COG0315; EC 4.6.1.17): SUN_RS00370 (WP_011979763.1, 157 aa)
- MoaE, Molybdopterin synthase catalytic subunit MoaE (COG0314; EC 2.8.1.12): SUN_RS00575 (WP_011979804.1, 144 aa)
- MoaD, Molybdopterin synthase sulfur carrier subunit MoaD (COG1977; EC 2.8.1.12): SUN_RS00570 (WP_011979803.1, 73 aa)
- MobA, Molybdopterin-guanine dinucleotide biosynthesis protein A (COG0746; EC 2.7.7.77): SUN_RS00085 (WP_011979711.1, 188 aa)
- MobB, Molybdopterin-guanine dinucleotide biosynthesis adapter protein (COG1763): SUN_RS05850 (WP_011980822.1, 165 aa)
- ThiF, Molybdopterin biosynthesis adenylyltransferase (COG0476; EC 2.7.7.80): SUN_RS09220 (WP_012083545.1, 231 aa)
- MoeA, Molybdopterin Mo-transferase (COG0303; EC 2.10.1.1): SUN_RS00580 (WP_148154731.1, 399 aa), SUN_RS01135 (WP_011979909.1, 405 aa)
- MoaB, Molybdopterin adenylyltransferase MoaB/MogA (COG0521; EC 2.7.7.75): SUN_RS06050 (WP_011980859.1, 177 aa)
Not found in this genome: ModC (COG4148)
